A KEGG organism pathway
Organism: Proteus mirabilis BB2000 (Prokaryotes > Bacteria > Enterobacteria > Proteus)
The steps and any description are KEGG's general ones. This genome's genes are matched to them by orthology.

Reaction sequence 1
1. 5-Phospho-alpha-D-ribose 1-diphosphate + L-Glutamine => 5-Phosphoribosylamine. 5-Phosphoribosylamine + Diphosphate + L-Glutamate <=> L-Glutamine + 5-Phospho-alpha-D-ribose 1-diphosphate + H2O (R01072, EC 2.4.2.14). Catalysed by amidophosphoribosyltransferase: purF (BB2000_1890).
2. 5-Phosphoribosylamine => 5'-Phosphoribosylglycinamide. ATP + 5-Phosphoribosylamine + Glycine <=> ADP + Orthophosphate + 5'-Phosphoribosylglycinamide (R04144, EC 6.3.4.13). Catalysed by phosphoribosylamine---glycine ligase: purD (BB2000_2780).
3. 5'-Phosphoribosylglycinamide => 5'-Phosphoribosyl-N-formylglycinamide. 10-Formyltetrahydrofolate + 5'-Phosphoribosylglycinamide <=> Tetrahydrofolate + 5'-Phosphoribosyl-N-formylglycinamide (R04325, EC 2.1.2.2). Catalysed by phosphoribosylglycinamide formyltransferase 1: purN (BB2000_1664). Alternatively: Formate + ATP + 5'-Phosphoribosylglycinamide <=> ADP + Orthophosphate + 5'-Phosphoribosyl-N-formylglycinamide (R06974, EC 6.3.1.21). Catalysed by phosphoribosylglycinamide formyltransferase 2: purT (BB2000_2319).
4. 5'-Phosphoribosyl-N-formylglycinamide => 2-(Formamido)-N1-(5'-phosphoribosyl)acetamidine. ATP + 5'-Phosphoribosyl-N-formylglycinamide + L-Glutamine + H2O <=> ADP + Orthophosphate + 2-(Formamido)-N1-(5'-phosphoribosyl)acetamidine + L-Glutamate (R04463, EC 6.3.5.3). Catalysed by phosphoribosylformylglycinamidine synthase: purL (BB2000_1991).
5. 2-(Formamido)-N1-(5'-phosphoribosyl)acetamidine => Aminoimidazole ribotide. ATP + 2-(Formamido)-N1-(5'-phosphoribosyl)acetamidine <=> ADP + Orthophosphate + Aminoimidazole ribotide (R04208, EC 6.3.3.1). Catalysed by phosphoribosylformylglycinamidine cyclo-ligase: purM (BB2000_1663).
6. Aminoimidazole ribotide => 5-Carboxyamino-1-(5-phospho-D-ribosyl)imidazole. ATP + Aminoimidazole ribotide + HCO3- <=> ADP + Orthophosphate + 5-Carboxyamino-1-(5-phospho-D-ribosyl)imidazole (R07404, EC 6.3.4.18). Catalysed by 5-(carboxyamino)imidazole ribonucleotide synthase: purK (BB2000_2295).
7. 5-Carboxyamino-1-(5-phospho-D-ribosyl)imidazole <=> 1-(5-Phospho-D-ribosyl)-5-amino-4-imidazolecarboxylate (R07405, EC 5.4.99.18). Catalysed by 5-(carboxyamino)imidazole ribonucleotide mutase: purE (BB2000_2294).
8. 1-(5-Phospho-D-ribosyl)-5-amino-4-imidazolecarboxylate <=> 1-(5'-Phosphoribosyl)-5-amino-4-(N-succinocarboxamide)-imidazole. ATP + 1-(5-Phospho-D-ribosyl)-5-amino-4-imidazolecarboxylate + L-Aspartate <=> ADP + Orthophosphate + 1-(5'-Phosphoribosyl)-5-amino-4-(N-succinocarboxamide)-imidazole (R04591, EC 6.3.2.6). Catalysed by phosphoribosylaminoimidazole-succinocarboxamide synthase: purC (BB2000_1650).
9. 1-(5'-Phosphoribosyl)-5-amino-4-(N-succinocarboxamide)-imidazole <=> 1-(5'-Phosphoribosyl)-5-amino-4-imidazolecarboxamide. 1-(5'-Phosphoribosyl)-5-amino-4-(N-succinocarboxamide)-imidazole <=> Fumarate + 1-(5'-Phosphoribosyl)-5-amino-4-imidazolecarboxamide (R04559, EC 4.3.2.2). Catalysed by adenylosuccinate lyase: BB2000_2994, purB (BB2000_1007).
10. 1-(5'-Phosphoribosyl)-5-amino-4-imidazolecarboxamide => 1-(5'-Phosphoribosyl)-5-formamido-4-imidazolecarboxamide. 10-Formyltetrahydrofolate + 1-(5'-Phosphoribosyl)-5-amino-4-imidazolecarboxamide <=> Tetrahydrofolate + 1-(5'-Phosphoribosyl)-5-formamido-4-imidazolecarboxamide (R04560, EC 2.1.2.3). Catalysed by phosphoribosylaminoimidazolecarboxamide formyltransferase / IMP cyclohydrolase: purH (BB2000_2779).
11. 1-(5'-Phosphoribosyl)-5-formamido-4-imidazolecarboxamide <=> IMP. IMP + H2O <=> 1-(5'-Phosphoribosyl)-5-formamido-4-imidazolecarboxamide (R01127, EC 3.5.4.10). Catalysed by phosphoribosylaminoimidazolecarboxamide formyltransferase / IMP cyclohydrolase: purH.

Reaction sequence 2
1. IMP => Xanthosine 5'-phosphate. IMP + NAD+ + H2O <=> Xanthosine 5'-phosphate + NADH + H+ (R01130, EC 1.1.1.205). Catalysed by IMP dehydrogenase: guaB (BB2000_1634).
2. Xanthosine 5'-phosphate => GMP. ATP + Xanthosine 5'-phosphate + Ammonia <=> AMP + Diphosphate + GMP (R01230, EC 6.3.5.2). Catalysed by GMP synthase (glutamine-hydrolysing): guaA (BB2000_1633). Alternatively: ATP + Xanthosine 5'-phosphate + L-Glutamine + H2O <=> AMP + Diphosphate + GMP + L-Glutamate (R01231, EC 6.3.5.2). Catalysed by GMP synthase (glutamine-hydrolysing): guaA.
3. GMP <=> GDP. ATP + GMP <=> ADP + GDP (R00332, EC 2.7.4.8). Catalysed by guanylate kinase: gmk (BB2000_2878).
4. GDP <=> GTP. ATP + GDP <=> ADP + GTP (R00330, EC 2.7.4.6). Catalysed by nucleoside-diphosphate kinase: ndk (BB2000_1965).

Reaction sequence 3
1. IMP => N6-(1,2-Dicarboxyethyl)-AMP. GTP + IMP + L-Aspartate <=> GDP + Orthophosphate + N6-(1,2-Dicarboxyethyl)-AMP (R01135, EC 6.3.4.4). Catalysed by adenylosuccinate synthase: purA (BB2000_3409).
2. N6-(1,2-Dicarboxyethyl)-AMP => AMP. N6-(1,2-Dicarboxyethyl)-AMP <=> Fumarate + AMP (R01083, EC 4.3.2.2). Catalysed by adenylosuccinate lyase: BB2000_2994, purB.
3. AMP <=> ADP. ATP + AMP <=> 2 ADP (R00127, EC 2.7.4.3). Catalysed by adenylate kinase: adk (BB2000_2316).
4. ADP <=> ATP. ATP + NDP <=> ADP + Nucleoside triphosphate (R00331, EC 2.7.4.6). Catalysed by nucleoside-diphosphate kinase: ndk.

Reaction sequence 4
1. ADP => dADP. dADP + Thioredoxin disulfide + H2O <=> Thioredoxin + ADP (R02017, EC 1.17.4.1). Catalysed by ribonucleoside-diphosphate reductase alpha chain: nrdE (BB2000_0559), nrdA (BB2000_1841); ribonucleoside-diphosphate reductase beta chain: nrdB (BB2000_1842), nrdF (BB2000_0558).
2. dADP <=> dATP. ATP + dADP <=> ADP + dATP (R01137, EC 2.7.4.6). Catalysed by nucleoside-diphosphate kinase: ndk.
3. New starting compound: GDP => dGDP. dGDP + Thioredoxin disulfide + H2O <=> GDP + Thioredoxin (R02019, EC 1.17.4.1). Catalysed by ribonucleoside-diphosphate reductase alpha chain: nrdE, nrdA; ribonucleoside-diphosphate reductase beta chain: nrdB, nrdF.
4. dGDP <=> dGTP. ATP + dGDP <=> ADP + dGTP (R01857, EC 2.7.4.6). Catalysed by nucleoside-diphosphate kinase: ndk.
5. New starting compound: CDP => dCDP. dCDP + Thioredoxin disulfide + H2O <=> Thioredoxin + CDP (R02024, EC 1.17.4.1). Catalysed by ribonucleoside-diphosphate reductase alpha chain: nrdE, nrdA; ribonucleoside-diphosphate reductase beta chain: nrdB, nrdF.
6. dCDP => dCTP. ATP + dCDP <=> ADP + dCTP (R02326, EC 2.7.4.6). Catalysed by nucleoside-diphosphate kinase: ndk.
7. New starting compound: UDP => dUDP. dUDP + Thioredoxin disulfide + H2O <=> Thioredoxin + UDP (R02018, EC 1.17.4.1). Catalysed by ribonucleoside-diphosphate reductase alpha chain: nrdE, nrdA; ribonucleoside-diphosphate reductase beta chain: nrdB, nrdF.
8. dUDP => dUTP. ATP + dUDP <=> ADP + dUTP (R02331, EC 2.7.4.6). Catalysed by nucleoside-diphosphate kinase: ndk.

Reaction sequence 5 (genes listed for only part of it)
1. AMP => IMP. Reaction R00181. No gene is listed for this step.
2. IMP => Inosine. IMP + H2O <=> Inosine + Orthophosphate (R01126, EC 3.1.3.5). Catalysed by 5'-nucleotidase: BB2000_0213; 5'/3'-nucleotidase: surE (BB2000_2370); 5'-nucleotidase / UDP-sugar diphosphatase: ushA (BB2000_2311).
3. From the substrate of step 1: AMP => Adenosine. AMP + H2O <=> Adenosine + Orthophosphate (R00183, EC 3.1.3.5). Catalysed by 5'-nucleotidase: BB2000_0213; 5'/3'-nucleotidase: surE; 5'-nucleotidase / UDP-sugar diphosphatase: ushA.
4. Adenosine => Inosine. Adenosine + H2O <=> Inosine + Ammonia (R01560, EC 3.5.4.4). Catalysed by adenosine deaminase: add (BB2000_1320); purine-nucleoside/S-methyl-5'-thioadenosine phosphorylase / adenosine deaminase: BB2000_0534.
5. Inosine <=> Hypoxanthine. Inosine + Orthophosphate <=> Hypoxanthine + alpha-D-Ribose 1-phosphate (R01863, EC 2.4.2.1). Catalysed by purine-nucleoside phosphorylase: deoD (BB2000_2550); purine-nucleoside/S-methyl-5'-thioadenosine phosphorylase / adenosine deaminase: BB2000_0534.
6. Hypoxanthine => Xanthine. Reaction R01768 or R01769. No gene is listed for this step.
7. Xanthine => Urate. Reaction R02103 or R02107. No gene is listed for this step.

Reaction sequence 6 (genes listed for only part of it)
1. GMP => Guanosine. GMP + H2O <=> Guanosine + Orthophosphate (R01227, EC 3.1.3.5). Catalysed by 5'-nucleotidase: BB2000_0213; 5'/3'-nucleotidase: surE; 5'-nucleotidase / UDP-sugar diphosphatase: ushA.
2. Guanosine <=> Guanine. Guanosine + Orthophosphate <=> Guanine + alpha-D-Ribose 1-phosphate (R02147, EC 2.4.2.1). Catalysed by purine-nucleoside phosphorylase: deoD; purine-nucleoside/S-methyl-5'-thioadenosine phosphorylase / adenosine deaminase: BB2000_0534.
3. Guanine => Xanthine. Guanine + H2O <=> Xanthine + Ammonia (R01676, EC 3.5.4.3). Catalysed by guanine deaminase: tadA (BB2000_1241).
4. Xanthine => Urate. Reaction R02103 or R02107. No gene is listed for this step.

Further reactions
- D-Ribose 5-phosphate => 5-Phospho-alpha-D-ribose 1-diphosphate. ATP + D-Ribose 5-phosphate <=> AMP + 5-Phospho-alpha-D-ribose 1-diphosphate (R01049, EC 2.7.6.1). Catalysed by ribose-phosphate pyrophosphokinase: prsA (BB2000_1120).
- 1-(5'-Phosphoribosyl)-5-amino-4-imidazolecarboxamide <=> 5-Amino-4-imidazolecarboxyamide. 1-(5'-Phosphoribosyl)-5-amino-4-imidazolecarboxamide + Diphosphate <=> 5-Amino-4-imidazolecarboxyamide + 5-Phospho-alpha-D-ribose 1-diphosphate (R04378, EC 2.4.2.7). Catalysed by adenine phosphoribosyltransferase: apt (BB2000_0302).
- AMP => Adenine. AMP + H2O <=> Adenine + D-Ribose 5-phosphate (R00182, EC 3.2.2.4). Catalysed by AMP nucleosidase: amn (BB2000_1228); pyrimidine/purine-5'-nucleotide nucleosidase: BB2000_2435.
- Hypoxanthine => IMP. IMP + Diphosphate <=> Hypoxanthine + 5-Phospho-alpha-D-ribose 1-diphosphate (R01132, EC 2.4.2.8). Catalysed by hypoxanthine phosphoribosyltransferase: hpt (BB2000_0324).
- Adenine <=> Deoxyadenosine. Deoxyadenosine + Orthophosphate <=> Adenine + 2-Deoxy-D-ribose 1-phosphate (R02557, EC 2.4.2.1). Catalysed by purine-nucleoside phosphorylase: deoD.
- dAMP <=> dADP. ATP + dAMP <=> ADP + dADP (R01547, EC 2.7.4.3). Catalysed by adenylate kinase: adk.
- dAMP <=> Deoxyadenosine. dAMP + H2O <=> Deoxyadenosine + Orthophosphate (R02088, EC 3.1.3.5, 3.1.3.89). Catalysed by 5'-nucleotidase: BB2000_0213; 5'/3'-nucleotidase: surE; 5'-deoxynucleotidase: BB2000_1872; 5'-nucleotidase / UDP-sugar diphosphatase: ushA.
- Deoxyadenosine => Deoxyinosine. Deoxyadenosine + H2O <=> Deoxyinosine + Ammonia (R02556, EC 3.5.4.4). Catalysed by adenosine deaminase: add.
- Deoxyinosine <=> Hypoxanthine. Deoxyinosine + Orthophosphate <=> Hypoxanthine + 2-Deoxy-D-ribose 1-phosphate (R02748, EC 2.4.2.1). Catalysed by purine-nucleoside phosphorylase: deoD.
- AMP <=> Adenine. AMP + Diphosphate <=> Adenine + 5-Phospho-alpha-D-ribose 1-diphosphate (R00190, EC 2.4.2.7). Catalysed by adenine phosphoribosyltransferase: apt.
- Inosine <=> IMP. ATP + Inosine <=> ADP + IMP (R01131, EC 2.7.1.73). Catalysed by inosine kinase: gsk (BB2000_2313).
- Adenosine <=> Adenine. Adenosine + Orthophosphate <=> Adenine + alpha-D-Ribose 1-phosphate (R01561, EC 2.4.2.1). Catalysed by purine-nucleoside phosphorylase: deoD; purine-nucleoside/S-methyl-5'-thioadenosine phosphorylase / adenosine deaminase: BB2000_0534.
- Xanthine => Xanthosine 5'-phosphate. Xanthosine 5'-phosphate + Diphosphate <=> Xanthine + 5-Phospho-alpha-D-ribose 1-diphosphate (R02142, EC 2.4.2.22, 2.4.2.8). Catalysed by hypoxanthine phosphoribosyltransferase: hpt; xanthine phosphoribosyltransferase: gpt (BB2000_0497).
- Xanthosine 5'-phosphate => Xanthosine. Xanthosine 5'-phosphate + H2O <=> Xanthosine + Orthophosphate (R02719, EC 3.1.3.5). Catalysed by 5'-nucleotidase: BB2000_0213; 5'/3'-nucleotidase: surE; 5'-nucleotidase / UDP-sugar diphosphatase: ushA.
- Xanthosine <=> Xanthine. Xanthosine + Orthophosphate <=> Xanthine + alpha-D-Ribose 1-phosphate (R02297, EC 2.4.2.1). Catalysed by purine-nucleoside phosphorylase: deoD.
- Urea => HCO3- + Ammonia. Urea + 2 H2O <=> HCO3- + 2 Ammonia (R13420, EC 3.5.1.5). Catalysed by urease subunit alpha: ureC (BB2000_0130); urease subunit beta: ureB (BB2000_0129); urease subunit gamma: ureA (BB2000_0128).
- (S)-Ureidoglycolate => Oxalureate. (S)-Ureidoglycolate + NAD+ <=> Oxalureate + NADH + H+ (R02935, EC 1.1.1.350). Catalysed by ureidoglycolate dehydrogenase (NAD+): allD (BB2000_0774).
- Carbamoyl phosphate => HCO3- + Ammonia. ATP + Ammonia + HCO3- <=> ADP + Carbamoyl phosphate + H2O (R00150, EC 2.7.2.2). Catalysed by carbamate kinase: arcC (BB2000_2332).
- (S)-Ureidoglycolate => Oxalureate. (S)-Ureidoglycolate + NADP+ <=> Oxalureate + NADPH + H+ (R02936, EC 1.1.1.154). Catalysed by ureidoglycolate dehydrogenase (NAD+): allD.
- P1,P4-Bis(5'-adenosyl)tetraphosphate => ADP. P1,P4-Bis(5'-adenosyl)tetraphosphate + H2O <=> 2 ADP (R00125, EC 3.6.1.41). Catalysed by bis(5'-nucleosyl)-tetraphosphatase (symmetrical): apaH (BB2000_2475).
- ATP => AMP. ATP + H2O <=> AMP + Diphosphate (R00087, EC 3.6.1.9). Catalysed by nucleoside triphosphate diphosphatase: mazG (BB2000_0369).
- ATP => 3',5'-Cyclic AMP. ATP <=> 3',5'-Cyclic AMP + Diphosphate (R00089, EC 4.6.1.1). Catalysed by adenylate cyclase, class 1: cyaA (BB2000_3369); adenylate cyclase, class 2: BB2000_1040.
- 3',5'-Cyclic AMP => AMP. 3',5'-Cyclic AMP + H2O <=> AMP (R00191, EC 3.1.4.53). Catalysed by 3',5'-cyclic-AMP phosphodiesterase: icc (BB2000_2485).
- ATP => dATP. ATP + Formate <=> dATP + CO2 + H2O (R11634, EC 1.1.98.6). Catalysed by ribonucleoside-triphosphate reductase (formate): nrdD (BB2000_3492).
- GMP <=> Guanosine. ATP + Guanosine <=> ADP + GMP (R01228, EC 2.7.1.73). Catalysed by inosine kinase: gsk.
- Guanine => GMP. GMP + Diphosphate <=> Guanine + 5-Phospho-alpha-D-ribose 1-diphosphate (R01229, EC 2.4.2.22, 2.4.2.8). Catalysed by hypoxanthine phosphoribosyltransferase: hpt; xanthine phosphoribosyltransferase: gpt.
- dGTP => dGMP. dGTP + H2O <=> dGMP + Diphosphate (R01855, EC 3.6.1.-). Catalysed by XTP/dITP diphosphohydrolase: BB2000_0465.
- dGMP <=> Deoxyguanosine. dGMP + H2O <=> Deoxyguanosine + Orthophosphate (R01968, EC 3.1.3.5, 3.1.3.89). Catalysed by 5'-nucleotidase: BB2000_0213; 5'/3'-nucleotidase: surE; 5'-deoxynucleotidase: BB2000_1872; 5'-nucleotidase / UDP-sugar diphosphatase: ushA.
- dGMP <=> dGDP. ATP + dGMP <=> ADP + dGDP (R02090, EC 2.7.4.8). Catalysed by guanylate kinase: gmk.
- N6-Succino-2-amino-2'-deoxyadenylate => dZMP. N6-Succino-2-amino-2'-deoxyadenylate <=> dZMP + Fumarate (R12851, EC 4.3.2.2). Catalysed by adenylosuccinate lyase: BB2000_2994, purB.
- dZMP => dZDP. dZMP + ATP <=> dZDP + ADP (R12852, EC 2.7.4.8). Catalysed by guanylate kinase: gmk.
- dZDP => dZTP. dZDP + ATP <=> dZTP + ADP (R12853, EC 2.7.4.6). Catalysed by nucleoside-diphosphate kinase: ndk.
- Deoxyguanosine <=> Guanine. Deoxyguanosine + Orthophosphate <=> Guanine + 2-Deoxy-D-ribose 1-phosphate (R01969, EC 2.4.2.1). Catalysed by purine-nucleoside phosphorylase: deoD.
- dGTP => Deoxyguanosine. dGTP + H2O <=> Deoxyguanosine + Triphosphate (R01856, EC 3.1.5.1). Catalysed by dGTPase: dgt (BB2000_0366).
- GTP => GMP. GTP + H2O <=> GMP + Diphosphate (R00426, EC 3.6.1.9). Catalysed by nucleoside triphosphate diphosphatase: mazG.
- GTP => Guanosine 3'-diphosphate 5'-triphosphate. ATP + GTP <=> AMP + Guanosine 3'-diphosphate 5'-triphosphate (R00429, EC 2.7.6.5). Catalysed by GTP pyrophosphokinase: relA (BB2000_0368); GTP diphosphokinase / guanosine-3',5'-bis(diphosphate) 3'-diphosphatase: spoT (BB2000_2880).
- Guanosine 3'-diphosphate 5'-triphosphate <=> Guanosine 3',5'-bis(diphosphate). Guanosine 3'-diphosphate 5'-triphosphate + H2O <=> Guanosine 3',5'-bis(diphosphate) + Orthophosphate (R03409, EC 3.6.1.11, 3.6.1.40). Catalysed by exopolyphosphatase / guanosine-5'-triphosphate,3'-diphosphate pyrophosphatase: ppx (BB2000_1667), gppA (BB2000_3342).
- Guanosine 3',5'-bis(diphosphate) <=> GDP. Guanosine 3',5'-bis(diphosphate) + H2O <=> GDP + Diphosphate (R00336, EC 3.1.7.2). Catalysed by GTP diphosphokinase / guanosine-3',5'-bis(diphosphate) 3'-diphosphatase: spoT.
- GTP => 3',5'-Cyclic GMP. GTP <=> 3',5'-Cyclic GMP + Diphosphate (R00434, EC 4.6.1.1). Catalysed by adenylate cyclase, class 1: cyaA; adenylate cyclase, class 2: BB2000_1040.
- GTP => dGTP. GTP + Formate <=> dGTP + CO2 + H2O (R11633, EC 1.1.98.6). Catalysed by ribonucleoside-triphosphate reductase (formate): nrdD.
- ITP => IDP. ITP + H2O <=> IDP + Orthophosphate (R00719, EC 3.6.1.73). Catalysed by inosine/xanthosine triphosphatase: BB2000_0160.
- IDP <=> ITP. ATP + IDP <=> ADP + ITP (R00722, EC 2.7.4.6). Catalysed by nucleoside-diphosphate kinase: ndk.
- ITP => IMP. ITP + H2O <=> IMP + Diphosphate (R00720, EC 3.6.1.66). Catalysed by XTP/dITP diphosphohydrolase: BB2000_0465; nucleoside triphosphate diphosphatase: mazG.
- ADP-ribose => D-Ribose 5-phosphate. ADP-ribose + H2O <=> AMP + D-Ribose 5-phosphate (R01054, EC 3.6.1.13, 3.6.1.-). Catalysed by ADP-ribose diphosphatase: nudF (BB2000_2486); ADP compounds hydrolase: nudE (BB2000_3034).
- alpha-D-Ribose 1-phosphate <=> D-Ribose 5-phosphate (R01057, EC 5.4.2.2, 5.4.2.7). Catalysed by phosphoglucomutase: pgm (BB2000_0618); phosphopentomutase: deoB (BB2000_2551).
- XTP => Xanthosine 5'-phosphate. XTP + H2O <=> Xanthosine 5'-phosphate + Diphosphate (R02720, EC 3.6.1.66). Catalysed by XTP/dITP diphosphohydrolase: BB2000_0465.
- dIDP <=> dITP. ATP + dIDP <=> ADP + dITP (R03530, EC 2.7.4.6). Catalysed by nucleoside-diphosphate kinase: ndk.
- dITP => 2'-Deoxyinosine 5'-phosphate. dITP + H2O <=> 2'-Deoxyinosine 5'-phosphate + Diphosphate (R03531, EC 3.6.1.66). Catalysed by XTP/dITP diphosphohydrolase: BB2000_0465.
- 2',3'-Cyclic AMP => 3'-AMP. 2',3'-Cyclic AMP + H2O <=> 3'-AMP (R03537, EC 3.1.4.16). Catalysed by 2',3'-cyclic-nucleotide 2'-phosphodiesterase / 3'-nucleotidase: cpdB (BB2000_0211).
- 3'-AMP => Adenosine. 3'-AMP + H2O <=> Adenosine + Orthophosphate (R01562, EC 3.1.3.6). Catalysed by 2',3'-cyclic-nucleotide 2'-phosphodiesterase / 3'-nucleotidase: cpdB; 5'/3'-nucleotidase: surE.
- 2',3'-Cyclic GMP => Guanosine 3'-phosphate. 2',3'-Cyclic GMP + H2O <=> Guanosine 3'-phosphate (R05135, EC 3.1.4.16). Catalysed by 2',3'-cyclic-nucleotide 2'-phosphodiesterase / 3'-nucleotidase: cpdB.
- Guanosine 3'-phosphate => Guanosine. Guanosine 3'-phosphate + H2O <=> Guanosine + Orthophosphate (R02148, EC 3.1.3.6). Catalysed by 2',3'-cyclic-nucleotide 2'-phosphodiesterase / 3'-nucleotidase: cpdB; 5'/3'-nucleotidase: surE.
- Sulfate => Adenylyl sulfate. ATP + Sulfate <=> Diphosphate + Adenylyl sulfate (R00529, EC 2.7.7.4). Catalysed by sulfate adenylyltransferase subunit 1: cysN (BB2000_2377); sulfate adenylyltransferase subunit 2: cysD (BB2000_2378).
- Adenylyl sulfate => 3'-Phosphoadenylyl sulfate. ATP + Adenylyl sulfate <=> ADP + 3'-Phosphoadenylyl sulfate (R00509, EC 2.7.1.25). Catalysed by adenylylsulfate kinase: cysC (BB2000_2376).

The pathway described above: Purine metabolism - Proteus mirabilis BB2000
KEGG pathway pmib00230
Class: Metabolism > Nucleotide metabolism

Modules complete in this genome
- De novo purine biosynthesis, PRPP + glutamine => IMP (M00048)
- Adenine ribonucleotide biosynthesis, IMP => ADP,ATP (M00049)
- Guanine ribonucleotide biosynthesis, IMP => GDP,GTP (M00050)
- Deoxyribonucleotide biosynthesis, ADP/GDP/CDP/UDP => dATP/dGTP/dCTP/dUTP (M00053)
- PRPP biosynthesis, ribose-5P => PRPP (M00005)
